Protein processing in endoplasmic reticulum - Pollicipes pollicipes (gooseneck barnacle)
KEGG pathway ppoi04141
Organism: Pollicipes pollicipes (gooseneck barnacle) (Eukaryotes > Animals > other Arthropods > Crustaceans)
The steps and any description are KEGG's general ones. This genome's genes are matched to them by orthology.
Class: Genetic Information Processing > Folding, sorting and degradation

[Interactions and regulation (reference wiring, genes placed by orthology)]
  119092641 [SEC31] binds 119090921 [SEC23] and Sar1.
  Gint3 binds TER94.
  Npl4 binds TER94 and 119112138 [UFD1]/119112460 [UFD1].
  PEK activates eIF2alpha by phosphorylation.
  119097789 [ERN1]/119097795 [ERN1] activates Xbp1.
  Ask1/119100154 [MAP3K5] activates 119103901 [MAP2K7].
  119103901 [MAP2K7] activates 119104191 [JNK]/119104281 [JNK].

[Genes]
  119099213: LOW QUALITY PROTEIN: mannosyl-oligosaccharide glucosidase-like [K01228; EC 3.2.1.106]
  119099829: LOW QUALITY PROTEIN: mannosyl-oligosaccharide alpha-1,2-mannosidase IA-like [K01230; EC 3.2.1.113]
  119101011: mannosyl-oligosaccharide 1,2-alpha-mannosidase IA-like [K01230; EC 3.2.1.113]
  119102559: mannosyl-oligosaccharide 1,2-alpha-mannosidase IA-like [K01230; EC 3.2.1.113]
  Pngl (119108676): peptide-N(4)-(N-acetyl-beta- glucosaminyl)asparagine amidase-like [K01456; EC 3.5.1.52]
  SkpA (119107560): S-phase kinase-associated protein 1 [K03094]
  eIF2alpha (119096366): translation initiation factor 2 subunit 1 [K03237]
  119094859: heat shock 70 kDa protein cognate 4 [K03283]
  119103385: heat shock protein 70 B2-like [K03283]
  119111926: heat shock protein 68-like [K03283]
  119113063: heat shock protein 68-like [K03283]
  119113064: heat shock protein 68-like [K03283]
  119113065: heat shock protein 68-like [K03283]
  119114337: heat shock 70 kDa protein cognate 4-like [K03283]
  119099374: RING-box protein 1A-like [K03868; EC 2.3.2.32]
  119099407: RING-box protein 1A-like [K03868; EC 2.3.2.32]
  119105838: RING-box protein 1A [K03868; EC 2.3.2.32]
  119105852: RING-box protein 1A [K03868; EC 2.3.2.32]
  Hsp83 (119113258): heat shock protein HSP 90-alpha-like [K04079]
  119100154: LOW QUALITY PROTEIN: mitogen-activated protein kinase kinase kinase nsy-1-like [K04426; EC 2.7.11.25]
  Ask1 (119101319): mitogen-activated protein kinase kinase kinase 15-like isoform X1 [K04426; EC 2.7.11.25]
  119103901: LOW QUALITY PROTEIN: dual specificity mitogen-activated protein kinase kinase 7-like [K04431; EC 2.7.12.2]
  119104191: LOW QUALITY PROTEIN: stress-activated protein kinase JNK-like [K04440; EC 2.7.11.24]
  119104281: stress-activated protein kinase JNK-like [K04440; EC 2.7.11.24]
  119112360: ubiquilin [K04523]
  119096247: ubiquitin-conjugating enzyme E2 J2-like [K04554; EC 2.3.2.23]
  119096251: ubiquitin-conjugating enzyme E2 J2-like [K04554; EC 2.3.2.23]
  119104553: ubiquitin-conjugating enzyme E2 J2-like [K04554; EC 2.3.2.23]
  119105759: ubiquitin-conjugating enzyme E2 G2-like [K04555; EC 2.3.2.23]
  119105859: ubiquitin-conjugating enzyme E2 G2-like [K04555; EC 2.3.2.23]
  119100292: E3 ubiquitin-protein ligase parkin-like [K04556; EC 2.3.2.31]
  Tapdelta (119112013): translocon-associated protein subunit delta [K04571]
  GCS2alpha (119104246): neutral alpha-glucosidase AB-like [K05546; EC 3.2.1.207]
  119093710: ubiquitin-conjugating enzyme E2-17 kDa-like [K06689; EC 2.3.2.23]
  eff (119104514): ubiquitin-conjugating enzyme E2-17 kDa [K06689; EC 2.3.2.23]
  119089533: dolichyl-diphosphooligosaccharide--protein glycosyltransferase subunit STT3B-like [K07151; EC 2.4.99.18]
  119089611: LOW QUALITY PROTEIN: dolichyl-diphosphooligosaccharide--protein glycosyltransferase subunit STT3B-like [K07151; EC 2.4.99.18]
  119093333: dolichyl-diphosphooligosaccharide--protein glycosyltransferase subunit STT3A-like [K07151; EC 2.4.99.18]
  119093409: dolichyl-diphosphooligosaccharide--protein glycosyltransferase subunit STT3A-like [K07151; EC 2.4.99.18]
  S2P (119095161): membrane-bound transcription factor site-2 protease-like [K07765; EC 3.4.24.85]
  Sar1 (119090508): GTP-binding protein SAR1 [K07953; EC 3.6.5.-]
  119107491: calnexin-like [K08054]
  119095506: LOW QUALITY PROTEIN: protein disulfide-isomerase A3-like [K08056; EC 5.3.4.1]
  119109157: LOW QUALITY PROTEIN: calreticulin-like [K08057]
  119109160: calreticulin-like [K08057]
  GCS2beta (119107550): protein kinase C substrate 80K-H [K08288]
  119107421: membrane-bound transcription factor site-1 protease-like [K08653; EC 3.4.21.112]
  119107424: LOW QUALITY PROTEIN: membrane-bound transcription factor site-1 protease-like [K08653; EC 3.4.21.112]
  119097789: serine/threonine-protein kinase/endoribonuclease IRE1-like [K08852; EC 2.7.11.1, 3.1.26.-]
  119097795: LOW QUALITY PROTEIN: serine/threonine-protein kinase/endoribonuclease IRE1-like [K08852; EC 2.7.11.1, 3.1.26.-]
  PEK (119092263): eukaryotic translation initiation factor 2-alpha kinase 3-like [K08860; EC 2.7.11.1]
  Xbp1 (119098929): X box-binding protein 1 [K09027]
  119102324: cyclic AMP-dependent transcription factor ATF-6 beta [K09049]
  119101018: cyclic AMP-dependent transcription factor ATF-6 alpha [K09054]
  119106251: protein transport protein Sec61 subunit beta-like [K09481]
  119106443: protein transport protein Sec61 subunit beta-like [K09481]
  119106444: protein transport protein Sec61 subunit beta-like [K09481]
  Grp170 (119105223): hypoxia up-regulated 1 [K09486]
  Gp93 (119107326): heat shock protein 90kDa beta [K09487]
  119103931: endoplasmic reticulum chaperone BiP-like [K09490; EC 5.6.1.10]
  Droj2 (119102546): DnaJ homolog subfamily A member 1 [K09502]
  119098756: DnaJ homolog subfamily A member 2 [K09503]
  shv (119106158): DnaJ homolog subfamily B member 11 [K09517]
  119109986: DnaJ homolog subfamily B member 12 [K09518]
  119110277: DnaJ homolog subfamily C member 1 [K09521]
  P58IPK (119110523): DnaJ homolog subfamily C member 3 [K09523]
  119106882: dnaJ homolog subfamily C member 5-like isoform X1 [K09525]
  119113368: DnaJ homolog subfamily C member 10 [K09530; EC 1.8.4.-]
  Sec63 (119100903): translocation protein SEC63 [K09540]
  119104221: BCL2-associated athanogene 1 [K09555]
  STUB1 (119095776): E3 ubiquitin-protein ligase CHIP-like [K09561; EC 2.3.2.27]
  119095147: protein disulfide-isomerase 2-like [K09580; EC 5.3.4.1]
  119096095: protein disulfide-isomerase 2-like [K09580; EC 5.3.4.1]
  119112888: protein disulfide-isomerase-like [K09580; EC 5.3.4.1]
  Pdi (119113376): protein disulfide-isomerase-like isoform X1 [K09580; EC 5.3.4.1]
  CaBP1 (119103453): protein disulfide-isomerase A6 homolog [K09584; EC 5.3.4.1]
  wbl (119090136): endoplasmic reticulum protein 29 [K09586]
  119098741: protein ERGIC-53-like isoform X1 [K10080]
  119099168: protein ERGIC-53-like [K10080]
  119091814: ER degradation enhancer, mannosidase alpha-like 1 [K10084]
  119107599: ER degradation enhancer, mannosidase alpha-like 2 [K10085]
  Edem2 (119095853): ER degradation enhancer, mannosidase alpha-like 3 [K10086]
  Ube2g1 (119098779): ubiquitin-conjugating enzyme E2 G1-like [K10575; EC 2.3.2.23]
  119097507: ubiquitin conjugation factor E4 B-like [K10597; EC 2.3.2.27]
  119097509: ubiquitin conjugation factor E4 B-like [K10597; EC 2.3.2.27]
  119094461: LOW QUALITY PROTEIN: E3 ubiquitin-protein ligase synoviolin-like [K10601; EC 2.3.2.27]
  119105256: E3 ubiquitin-protein ligase AMFR-like [K10636; EC 2.3.2.36]
  119105687: E3 ubiquitin-protein ligase MARCHF6-like [K10661; EC 2.3.2.27]
  119098649: UV excision repair protein RAD23 homolog B-like [K10839]
  119099299: UV excision repair protein RAD23 homolog B-like [K10839]
  119099311: LOW QUALITY PROTEIN: UV excision repair protein RAD23 homolog B-like [K10839]
  119092915: protein transport protein Sec61 subunit alpha-like [K10956]
  119098720: protein transport protein Sec61 subunit alpha [K10956]
  Uggt (119096554): UDP-glucose:glycoprotein glucosyltransferase [K11718; EC 2.4.1.-]
  119107775: ataxin-3 [K11863; EC 3.4.22.-]
  119089697: dolichyl-diphosphooligosaccharide---protein glycosyltransferase subunit 1 (ribophorin I) [K12666]
  OstDelta (119102417): dolichyl-diphosphooligosaccharide---protein glycosyltransferase subunit 2 (ribophorin II) [K12667]
  119101309: translocon-associated protein subunit beta-like [K13250]
  119101340: translocon-associated protein subunit beta-like [K13250]
  TER94 (119111911): transitional endoplasmic reticulum ATPase [K13525]
  prtp (119091236): thioredoxin domain-containing protein 5-like [K13984; EC 5.3.4.1]
  119094167: ribosome-binding protein 1 [K14000]
  119092641: protein transport protein SEC31 [K14005]
  119090921: protein transport protein SEC23 [K14006]
  Gint3 (119097885): UBX domain-containing protein 6 [K14011]
  Npl4 (119113754): nuclear protein localization protein 4 homolog [K14015]
  119112138: ubiquitin recognition factor in ER-associated degradation protein 1-like [K14016]
  119112460: ubiquitin recognition factor in ER-associated degradation protein 1-like [K14016]
  119093160: SEL1 protein [K14026]
  119100862: endoplasmic reticulum mannosyl-oligosaccharide 1,2-alpha-mannosidase-like [K23741; EC 3.2.1.209]
  119101518: endoplasmic reticulum mannosyl-oligosaccharide 1,2-alpha-mannosidase-like isoform X1 [K23741; EC 3.2.1.209]
  119095639: protein KRTCAP2 homolog [K28202]
